MapMan bin: Solute transport > carrier-mediated transport > MFS superfamily > phosphate transporter (PHT4)
Species: Tarenaya hassleriana
Database: MapMan bin assignment (PLAZA 5.0)
Identifier: 24.2.2.7
Parent bin: Solute transport > carrier-mediated transport > MFS superfamily

Genes assigned to this bin (8):
THA.LOC104806247 THA.LOC104810733 THA.LOC104812934 THA.LOC104815095 THA.LOC104817026 THA.LOC104824522 THA.LOC104825843 THA.LOC104826294
